Organism: Utricularia gibba
Source: MapMan bin assignment (PLAZA 5.0)

Genes assigned to this bin (1):
- unitig_22.g5432

MapMan bin: DNA damage response > homologous recombination repair (HR) > Smc5-Smc6 complex > NSE2-SMC5-SMC6 subcomplex > component SMC5
Identifier: 14.3.6.1.1
Parent bin: DNA damage response > homologous recombination repair (HR) > Smc5-Smc6 complex > NSE2-SMC5-SMC6 subcomplex
